One subsystem of EMBL GEMs Limnohabitans planktonicus II D5, a genome-scale metabolic model of Limnohabitans planktonicus II D5: 12 reactions and 10 genes.
The model file names no subsystems; reactions are grouped by the subsystem or pathway that their identifiers have in BiGG, VMH, KEGG or MetaCyc, so a group may be only a fragment of its pathway.

- Acetate + ATP <=> Acetyl phosphate + ADP in the cytosol. Acetate kinase (EC 2.7.2.15), encoded by WP_053171225.1.
- Acetyl-CoA + Phosphate <=> Acetyl phosphate + Coenzyme A in the cytosol. Phosphotransacetylase (EC 2.3.1.8), encoded by WP_053174199.1.
- Acetate + ATP + Coenzyme A => Acetyl-CoA + AMP + Diphosphate in the cytosol. Acetyl-CoA synthetase (EC 6.2.1.1), encoded by WP_053169965.1 or WP_053173124.1 or WP_053176822.1.
- Acetaldehyde + Coenzyme A + Nicotinamide adenine dinucleotide <=> Acetyl-CoA + H+ + Nicotinamide adenine dinucleotide - reduced in the cytosol. Acetaldehyde dehydrogenase (acetylating) (EC 1.2.1.10), encoded by WP_053169004.1.
- Acetyl-CoA + 2 H+ + 2 Nicotinamide adenine dinucleotide - reduced => Coenzyme A + Ethanol + 2 Nicotinamide adenine dinucleotide in the cytosol. Acetaldehyde dehydrogenase, encoded by WP_053169004.1.
- Ethanol + Nicotinamide adenine dinucleotide <=> Acetaldehyde + H+ + Nicotinamide adenine dinucleotide - reduced in the cytosol. Alcohol dehydrogenase (ethanol) (EC 1.1.1.71), encoded by WP_053169004.1 or WP_053169187.1 or WP_053176153.1 or WP_053176184.1.
- Acetaldehyde + H+ + Nicotinamide adenine dinucleotide - reduced => Ethanol + Nicotinamide adenine dinucleotide in the cytosol. Alcohol dehydrogenase  reverse rxn  acetaldehyde   ethanol (EC 1.1.1.71), encoded by WP_053169004.1 or WP_053176153.1.
- Acetol + H+ + Nicotinamide adenine dinucleotide phosphate - reduced => (S)-Propane-1,2-diol + Nicotinamide adenine dinucleotide phosphate in the cytosol. Aldose reductase (acetol), no gene assigned.
- L-Lactate <=> D-Lactate in the cytosol. Lactate racemase (EC 5.1.2.1), no gene assigned.
- D-Lactate + Nicotinamide adenine dinucleotide <=> H+ + Nicotinamide adenine dinucleotide - reduced + Pyruvate in the cytosol. D-lactate dehydrogenase (EC 1.1.1.28), no gene assigned.
- Reduced glutathione + D-Lactaldehyde + Nicotinamide adenine dinucleotide <=> H+ + (R)-S-Lactoylglutathione + Nicotinamide adenine dinucleotide - reduced in the cytosol. D-Lactaldehyde NAD+ oxidoreductase (glutathione-formylating), encoded by WP_053169187.1.
- H+ + Oxaloacetate => CO2 + Pyruvate in the cytosol. Oxaloacetate decarboxylase (EC 4.1.1.3), encoded by WP_053169864.1.

Subsystem: Pyruvate metabolism